A KEGG organism pathway
Organism: Wolinella succinogenes (Prokaryotes > Bacteria > Campylobacterota > Wolinella)
Genes are placed on KEGG's reference pathway by orthology. The organism may not use every step.

## Reactions
* Succinate + Quinone => Fumarate + Hydroquinone. Quinone + Succinate <=> Hydroquinone + Fumarate (R02164, EC 1.3.5.1). Catalysed by succinate dehydrogenase flavoprotein subunit: FRDA (WS0831); succinate dehydrogenase iron-sulfur subunit: SDHB (WS1921); succinate dehydrogenase cytochrome b subunit: sdhC (WS1922); succinate dehydrogenase iron-sulfur subunit: FRDB (WS0830); succinate dehydrogenase subunit C: FRDC2 (WS0829), FRDC (WS0832).
* Ubiquinone + NADH + H+ => Ubiquinol + NAD+. Ubiquinone + NADH + H+ + 4 H+ <=> Ubiquinol + NAD+ + 4 H+ (R11945, EC 7.1.1.2). Catalysed by NADH-quinone oxidoreductase subunit A: NUOA (WS0472); NADH-quinone oxidoreductase subunit B: NUOB (WS0473); NADH-quinone oxidoreductase subunit C: NUOC (WS0474); NADH-quinone oxidoreductase subunit D: NUOD (WS0475); NADH-quinone oxidoreductase subunit E: NUOE (WS0476); NADH-quinone oxidoreductase subunit G: WS0478, NUOG (WS0479), WS0480; NADH-quinone oxidoreductase subunit H: NUOH (WS0481); NADH-quinone oxidoreductase subunit I: NUOI (WS0482); NADH-quinone oxidoreductase subunit J: NUOJ (WS0483); NADH-quinone oxidoreductase subunit K: NUOK (WS0484); NADH-quinone oxidoreductase subunit L: NUOL (WS0485); NADH-quinone oxidoreductase subunit M: WS0487; NADH-quinone oxidoreductase subunit N: WS0488.

## Other genes on the map
* PETA (WS2152): PUTATIVE UBIQUINOL-CYTOCHROME C REDUCTASE IRON-SULFUR SUBUNIT [K00411; EC 7.1.1.8]
* CYTB (WS2153): UBIQUINOL CYTOCHROME C OXIDOREDUCTASE, CYTOCHROME B SUBUNIT (FBCH) [K00412]
* PETC (WS2154): UBIQUINOL CYTOCHROME C OXIDOREDUCTASE, CYTOCHROME C1 SUBUNIT [K00413]
* FIXN (WS0178): CYTOCHROME OXIDASE (CBB3-TYPE) [K00404; EC 7.1.1.9]
* CCOO (WS0179): CB-TYPE CYTOCHROME C OXIDASE SUBUNIT II [K00405]
* WS0180: HYPOTHETICAL PROTEIN, PART OF CYTOCHROME OXIDASE? [K00407]
* CCOP (WS0181): CB-TYPE CYTOCHROME C OXIDASE SUBUNIT III [K00406]
* CYDA (WS1853): CYTOCHROME BD OXIDASE SUBUNIT I EC 1.10.3. [K00425; EC 7.1.1.7]
* CYDB (WS1852): CYTOCHROME BD OXIDASE SUBUNIT II EC 1.10.3. [K00426; EC 7.1.1.7]
* WS1182: hypothetical protein [K08738]
* WS0700: hypothetical protein [K08738]
* WS0706: hypothetical protein [K08738]
* ATPA (WS0514): ATP SYNTHASE F1 ALPHA SUBUNIT [K02111; EC 7.1.2.2, 7.2.2.1]
* ATPD (WS0516): ATP SYNTHASE F1 SECTOR BETA SUBUNIT [K02112; EC 7.1.2.2, 7.2.2.1]
* ATPG (WS0515): ATP SYNTHASE F1 GAMMA SUBUNIT [K02115]
* ATPH (WS0513): ATP SYNTHASE F1 SECTOR DELTA SUBUNIT [K02113]
* atpC (WS0517): hypothetical protein [K02114]
* ATPB (WS0318): ATP SYNTHASE A CHAIN (PROTEIN 6) [K02108]
* ATPF' (WS0511): hypothetical protein [K02109]
* ATPF (WS0512): ATP SYNTHASE F0 SECTOR B SUBUNIT [K02109]
* PPA (WS1784): INORGANIC PYROPHOSPHATASE [K01507; EC 3.6.1.1]
* WS1949: POLYPHOSPHATE KINASE [K00937; EC 2.7.4.1]
* WS0175: conserved hypothetical protein [K22468; EC 2.7.4.34]

The pathway described above: Oxidative phosphorylation - Wolinella succinogenes
KEGG pathway wsu00190
Class: Metabolism > Energy metabolism

## Modules complete in this genome
* Cytochrome c oxidase, cbb3-type (M00156)
* Cytochrome bc1 complex respiratory unit (M00151)
